MapMan bin: RNA processing > organelle machinery > RNA modification > C-to-U RNA editing > RNA editing co-factor (WTG1)
Species: Schrenkiella parvula
Database: MapMan bin assignment (PLAZA 5.0)
Identifier: 16.11.3.3.5
Parent bin: RNA processing > organelle machinery > RNA modification > C-to-U RNA editing

Genes assigned to this bin (1):
- Sp6g15250
